Alpha-ribazole biosynthesis in Marinomonas profundimaris

Class: Nucleoside biosynthesis. Proteins placed by automatic annotation (unreviewed entries).

Sub-pathway: alpha-ribazole from 5,6-dimethylbenzimidazole
Step 1 of 2: nicotinate-nucleotide--dimethylbenzimidazole phosphoribosyltransferase (EC 2.4.2.21). Genes: cobT (D104_00390, W1S562)
  5,6-dimethylbenzimidazole + nicotinate beta-D-ribonucleotide = alpha-ribazole 5'-phosphate + nicotinate + H(+) [RHEA:11196]
